One subsystem of EMBL GEMs Patulibacter americanus DSM 16676, a genome-scale metabolic model of Patulibacter americanus DSM 16676: 11 reactions and 2 genes.
The model file names no subsystems; reactions are grouped by the subsystem or pathway that their identifiers have in BiGG, VMH, KEGG or MetaCyc, so a group may be only a fragment of its pathway.

1. Ketogluconate transport via diffusion  extracellular to periplasm
   2-Dehydro-D-gluconate [extracellular space] <-> 2-Dehydro-D-gluconate [periplasm]

2. 3-methylbutanoic acid transport via diffusion (extracellular to periplasm)
   3-Methylbutanoic acid [extracellular space] <-> 3-Methylbutanoic acid [periplasm]
   Genes: WP_022930091.1 or WP_022930696.1

3. 4-Hydroxybenzoate transport (extracellular)
   4-Hydroxybenzoate [extracellular space] <-> 4-Hydroxybenzoate [periplasm]
   Genes: WP_022930091.1 or WP_022930696.1

4. Arsenate transporter (extracellular to periplasm)
   Arsenate [extracellular space] <-> Arsenate [periplasm]
   Genes: WP_022930091.1 or WP_022930696.1

5. Benzoate transport via diffusion (extracellular to periplasm)
   Benzoate [extracellular space] <-> Benzoate [periplasm]
   Genes: WP_022930091.1 or WP_022930696.1

6. Fatty acid (dodecanoate) transport via facilitated irreversible diffusion (extracellular to periplasm)
   Dodecanoate (n-C12:0) [extracellular space] -> Dodecanoate (n-C12:0) [periplasm]

7. Guanine transport via diffusion (extracellular to periplasm)
   Guanine [extracellular space] <-> Guanine [periplasm]
   Genes: WP_022930091.1 or WP_022930696.1

8. Hexadecanoate transport via facilitated irreversible diffusion (extracellular to periplasm)
   Hexadecanoate (n-C16:0) [extracellular space] -> Hexadecanoate (n-C16:0) [periplasm]

9. 4-hydroxyphenylacetate transport via diffusion (extracellular to periplasm)
   4-Hydroxyphenylacetate [extracellular space] <-> 4-Hydroxyphenylacetate [periplasm]

10. Oxalate:Formate antiporter (extracellular to periplasm)
   Oxalate [extracellular space] <-> Oxalate [periplasm]
   Genes: WP_022930091.1 or WP_022930696.1

11. Toluene  outer membrane porin transport
   Toluene [extracellular space] <-> Toluene [periplasm]
   Genes: WP_022930091.1 or WP_022930696.1

Genes: WP_022930091.1, WP_022930696.1

Subsystem: Transport, Outer Membrane